A KEGG organism pathway
Organism: Frankliniella occidentalis (western flower thrips) (Eukaryotes > Animals > Insects > other Insecta)
Derived from the reference map by orthology, which does not show that the pathway is active here.

Genes:
- eIF2alpha (113211138): translation initiation factor 2 subunit 1 [K03237]
- eIF2beta (113202912): translation initiation factor 2 subunit 2 [K03238]
- eIF2Balpha (113202066): translation initiation factor eIF-2B subunit alpha [K03239]
- eIF2Bepsilon (113218456): translation initiation factor eIF-2B subunit epsilon [K03240]
- eIF2Bgamma (113202467): translation initiation factor eIF-2B subunit gamma [K03241]
- eIF2Bdelta (113204516): translation initiation factor eIF-2B subunit delta [K03680]
- eIF2Bbeta (113202305): translation initiation factor eIF-2B subunit beta [K03754]
- Hsc70-5 (113210248): heat shock 70 kDa protein cognate 5 [K04043]
- 113214695: uncharacterized protein LOC113214695 isoform X1 [K04043]
- 113208008: heat shock protein 60A [K04077; EC 5.6.1.7]
- Hsp83 (113215056): heat shock protein 83 [K04079]
- crc (113207661): cyclic AMP-dependent transcription factor ATF-4 [K04374]
- Tor (113211757): serine/threonine-protein kinase mTOR [K07203; EC 2.7.11.1]
- raptor (113211956): regulatory associated protein of mTOR [K07204]
- 113217615: putative glutathione-specific gamma-glutamylcyclotransferase 2 [K07232; EC 4.3.2.7]
- Lst8 (113216416): target of rapamycin complex subunit LST8 [K08266]
- Atg8a (113211372): gamma-aminobutyric acid receptor-associated protein [K08341]
- Lon (113217030): ATP-dependent Lon protease [K08675; EC 3.4.21.53]
- 113209971: uncharacterized protein LOC113209971 [K09490; EC 5.6.1.10]
- 113213408: chaperone protein DnaK-like [K09490; EC 5.6.1.10]
- Hsc70-3 (113215650): endoplasmic reticulum chaperone BiP [K09490; EC 5.6.1.10]
- 113211012: eukaryotic translation initiation factor 2-alpha kinase 1 [K16194; EC 2.7.11.1]
- Gcn2 (113204896): eIF-2-alpha kinase GCN2 [K16196; EC 2.7.11.1]
- 113210614: growth factor receptor-bound protein 10 [K20064]
- Tti1 (113217925): TELO2-interacting protein 1 homolog isoform X1 [K20403]
- 113214660: coiled-coil-helix-coiled-coil-helix domain-containing protein 2 [K22758]
- 113214156: metalloendopeptidase OMA1, mitochondrial [K23010; EC 3.4.24.-]

The pathway described above: Integrated stress response (ISR) signaling pathway - Frankliniella occidentalis (western flower thrips)
KEGG pathway foc04156
Class: Cellular Processes > Cell growth and death
